Lipid metabolism > lipid trafficking > endoplasmic reticulum-plastid lipid transfer > TGD lipid importer complex > substrate binding component TGD2
Dioscorea dumetorum, MapMan bin assignment (PLAZA 5.0)

Identifier: 5.8.2.2.2
Parent bin: Lipid metabolism > lipid trafficking > endoplasmic reticulum-plastid lipid transfer > TGD lipid importer complex

Genes assigned to this bin (4):
DDU010G0018 DDU059G0007 DDU743G0179 DDU815G0032
